MapMan bin: Coenzyme metabolism > phylloquinone biosynthesis > salvage phytyl-diphosphate biosynthesis > phytyl-phosphate kinase (VTE6)
Species: Arabidopsis thaliana
Database: MapMan bin assignment (MapMan store resource 532)
Identifier: 7.14.1.1
Parent bin: Coenzyme metabolism > phylloquinone biosynthesis > salvage phytyl-diphosphate biosynthesis

Genes assigned to this bin (1):
- AT1G78620 (integral membrane protein (Protein of unknown function DUF92, transmembrane))
